Organism: Solanum tuberosum
Source: MapMan bin assignment (PLAZA 5.0)

Genes assigned to this bin (2):
- LOC102604646 (uncharacterized LOC102604646)
- LOC102606000 (uncharacterized LOC102606000)

MapMan bin: RNA biosynthesis > organelle machinery > RNA polymerase activities > plastid-encoded RNA polymerase (PEP) complex > regulatory co-factor components > component PRIN2
Identifier: 15.6.1.2.3.9
Parent bin: RNA biosynthesis > organelle machinery > RNA polymerase activities > plastid-encoded RNA polymerase (PEP) complex > regulatory co-factor components
